Tricarboxylic acid cycle in Paralysiella testudinis

Class: Carbohydrate metabolism. Proteins placed by automatic annotation (unreviewed entries).

Sub-pathway: isocitrate from oxaloacetate
Step 1 of 2: citrate synthase (unknown stereospecificity) (EC 2.3.3.16); citrate (Si)-synthase (EC 2.3.3.1). Genes: gltA (JQU52_08435, A0A892ZDP6)
  oxaloacetate + acetyl-CoA + H2O = citrate + CoA + H(+) [RHEA:16845]
Step 1 of 2: citrate synthase (unknown stereospecificity) (EC 2.3.3.16); citrate (Si)-synthase (EC 2.3.3.1); 2-methylcitrate synthase (EC 2.3.3.5). Genes: prpC (JQU52_07675, A0A892ZCI6)
  oxaloacetate + acetyl-CoA + H2O = citrate + CoA + H(+) [RHEA:16845]
  propanoyl-CoA + oxaloacetate + H2O = (2S,3S)-2-methylcitrate + CoA + H(+) [RHEA:23780]
Step 2 of 2: aconitate hydratase (EC 4.2.1.3); 2-methylisocitrate dehydratase (EC 4.2.1.99). Genes: acnB (JQU52_10310, A0A892ZDJ4)
  citrate = D-threo-isocitrate [RHEA:10336]
  (2S,3R)-3-hydroxybutane-1,2,3-tricarboxylate = 2-methyl-cis-aconitate + H2O [RHEA:17941]

Sub-pathway: succinate from succinyl-CoA (ligase route)
Step 1 of 1: succinate--CoA ligase (ADP-forming) (EC 6.2.1.5); succinate--CoA ligase (GDP-forming) (EC 6.2.1.4). Genes: sucD (JQU52_08515, A0A892ZE66), sucC (JQU52_08510, A0A892ZG22)
  succinate + ATP + CoA = succinyl-CoA + ADP + phosphate [RHEA:17661]
  GTP + succinate + CoA = succinyl-CoA + GDP + phosphate [RHEA:22120]

Sub-pathway: fumarate from succinate (eukaryal route)
Step 1 of 1: succinate dehydrogenase (EC 1.3.5.1). Genes: JQU52_08420 (A0A892ZDS0)
  a quinone + succinate = fumarate + a quinol [RHEA:40523]

Not placed at a step:
Other members. Genes: sdhD (JQU52_08415, A0A892ZIN0)
